Pathway: RNA degradation - Pyricularia grisea
KEGG pathway pgri03018
Organism: Pyricularia grisea (Eukaryotes > Fungi > Ascomycetes > Sordariomycetes)
Projected from a reference pathway through KEGG orthologs, so not all of it need apply to this organism.
Class: Genetic Information Processing > Folding, sorting and degradation

Interactions and regulation (reference wiring, genes placed by orthology):
PgNI_01550 [PABPC] activates PgNI_10431 [PAN3] by binding.
PgNI_01550 [PABPC] activates PgNI_03830 [CNOT7_8].

Genes:
PgNI_04095: uncharacterized protein [K12584; EC 3.6.1.59]
PgNI_02794: uncharacterized protein [K07573]
PgNI_03480: uncharacterized protein [K03679]
PgNI_10532: hypothetical protein [K03681]
PgNI_10735: hypothetical protein [K12586]
PgNI_03270: uncharacterized protein [K12587]
PgNI_05746: hypothetical protein [K12589]
PgNI_05863: hypothetical protein [K11600]
PgNI_06344: hypothetical protein [K12590]
PgNI_04546: uncharacterized protein [K03678]
PgNI_11762: uncharacterized protein [K12585; EC 3.1.13.-]
PgNI_08374: uncharacterized protein [K12591; EC 3.1.13.-]
PgNI_10664: hypothetical protein [K12592]
PgNI_11564: uncharacterized protein [K03514; EC 2.7.7.19]
PgNI_06215: hypothetical protein [K12597]
PgNI_06997: uncharacterized protein [K12598; EC 5.6.2.6]
PgNI_10997: hypothetical protein [K12599; EC 5.6.2.6]
PgNI_00801: uncharacterized protein [K12600]
PgNI_05792: hypothetical protein [K12601]
PgNI_05626: hypothetical protein [K12604]
PgNI_06719: uncharacterized protein [K12605]
PgNI_03479: uncharacterized protein [K12580]
PgNI_04264: uncharacterized protein [K10643; EC 2.3.2.27]
PgNI_03830: uncharacterized protein [K12581]
PgNI_08686: uncharacterized protein [K12606]
PgNI_01566: uncharacterized protein [K12608]
PgNI_04656: uncharacterized protein [K12609]
PgNI_07242: uncharacterized protein [K14442; EC 5.6.2.6]
PgNI_09583: uncharacterized protein [K01148; EC 3.1.13.4]
PgNI_01550: uncharacterized protein [K13126]
PgNI_10431: hypothetical protein [K12572]
PgNI_09817: uncharacterized protein [K12613; EC 3.6.1.62]
PgNI_00651: uncharacterized protein [K12614; EC 5.6.2.7]
PgNI_09538: uncharacterized protein [K12615]
PgNI_07258: uncharacterized protein [K12617]
PgNI_07752: uncharacterized protein [K12618; EC 3.1.13.-]
PgNI_08111: uncharacterized protein [K12619; EC 3.1.13.-]
PgNI_09743: uncharacterized protein [K12620]
PgNI_08988: uncharacterized protein [K12621]
PgNI_01285: uncharacterized protein [K12622]
PgNI_03994: uncharacterized protein [K12623]
PgNI_05612: hypothetical protein [K12624]
PgNI_03183: uncharacterized protein [K12625]
PgNI_10432: hypothetical protein [K12626]
PgNI_04835: uncharacterized protein [K12627]
PgNI_03098: uncharacterized protein [K01689; EC 4.2.1.11]
PgNI_10762: hypothetical protein [K00850; EC 2.7.1.11]
PgNI_11487: hypothetical protein [K04043]
PgNI_09710: uncharacterized protein [K04077; EC 5.6.1.7]
